A KEGG organism pathway
Organism: Aquitalea sp. USM4 (Prokaryotes > Bacteria > Betaproteobacteria > Aquitalea)
The steps and any description are KEGG's general ones. This genome's genes are matched to them by orthology.

## Genes
DKK66_15700: ribonuclease III [K03685; EC 3.1.26.3]
DKK66_18145: oligoribonuclease [K13288; EC 3.1.-.-]

This pathway is Ribosome biogenesis in eukaryotes - Aquitalea sp. USM4.
KEGG pathway aqs03008
Class: Genetic Information Processing > Translation

Ribosomes are the cellular factories responsible for making proteins. In eukaryotes, ribosome biogenesis involves the production and correct assembly of four rRNAs and about 80 ribosomal proteins. It requires hundreds of factors not present in the mature particle. In the absence of these proteins, ribosome biogenesis is stalled and cell growth is terminated even under optimal growth conditions. The primary pre-rRNA transcript is assembled into the 90S pre-ribosome, which contains both 40S and 60S assembly factors. Within this complex, the pre-rRNA is cleaved. pre-60S ribosomes are subjected to several sequential processing steps in the nucleoplasm involving numerous assembly intermediates before it is exported to the cytoplasm and matured into the 60S ribosomal subunit. The pre-40S ribosome is matured to the small ribosomal subunit in the cytoplasm by cleavage.
